# Starch and sucrose metabolism - Muribaculum gordoncarteri
KEGG pathway mgod00500
Organism: Muribaculum gordoncarteri (Prokaryotes > Bacteria > Bacteroidota > Muribaculum)
Projected from a reference pathway through KEGG orthologs, so not all of it need apply to this organism.
Class: Metabolism > Carbohydrate metabolism

Glycogen degradation, glycogen => glucose-6P (module M00855, complete in this genome)
(1) Starch => D-Glucose 1-phosphate. Starch + Orthophosphate <=> Amylose + D-Glucose 1-phosphate (R02111, EC 2.4.1.1). Catalysed by glycogen phosphorylase: glgP (E7746_04585); 4-alpha-glucanotransferase: E7746_02950; pullulanase: pulA (E7746_03675).
(2) D-Glucose 1-phosphate <=> D-Glucose 6-phosphate (R08639, EC 5.4.2.2). Catalysed by phosphoglucomutase: E7746_07210.

Further reactions
ADP-glucose => Amylose. ADP-glucose + Amylose <=> ADP + Amylose (R02421, EC 2.4.1.21). Catalysed by starch synthase: E7746_07940.
Amylose <=> Starch (R02110, EC 2.4.1.18). Catalysed by 1,4-alpha-glucan branching enzyme: E7746_11225.
D-Glucose => D-Glucose 6-phosphate. ATP + D-Glucose <=> ADP + D-Glucose 6-phosphate (R00299, EC 2.7.1.2). Catalysed by glucokinase: E7746_09905.
D-Glucose 6-phosphate <=> D-Fructose 6-phosphate (R00771, EC 5.3.1.9). Catalysed by glucose-6-phosphate isomerase: E7746_11845.
Cellobiose => D-Glucose. Cellobiose + H2O <=> 2 D-Glucose (R00306, EC 3.2.1.21). Catalysed by beta-glucosidase: bglX (E7746_00510), E7746_00695, E7746_00865, E7746_01625, E7746_11535.
Cellodextrin => Cellobiose + D-Glucose. Cellodextrin + (n-2) H2O <=> (n-2) D-Glucose + Cellobiose (R02887, EC 3.2.1.21). Catalysed by beta-glucosidase: bglX, E7746_00695, E7746_00865, E7746_01625, E7746_11535.
Starch => D-Glucose. Starch + H2O <=> D-Glucose + Starch (R01790, EC 3.2.1.3). Catalysed by glucan 1,4-alpha-glucosidase: E7746_13340.
Starch <=> Dextrin + Maltose (R02112, EC 3.2.1.1). Catalysed by alpha-amylase: E7746_05550, E7746_08635; alpha-amylase: E7746_09865.
Maltose => D-Glucose. Maltose + H2O <=> 2 D-Glucose (R00028, EC 3.2.1.20). Catalysed by alpha-glucosidase: E7746_09970.
Maltose => D-Glucose + Amylose. Amylose + n D-Glucose <=> n Maltose (R05196, EC 2.4.1.25). Catalysed by 4-alpha-glucanotransferase: E7746_02950.
Dextrin => D-Glucose. Dextrin + H2O <=> D-Glucose + Dextrin (R01791, EC 3.2.1.3). Catalysed by glucan 1,4-alpha-glucosidase: E7746_13340.
Maltodextrin => Maltose. Maltodextrin + H2O <=> Maltose (R11262, EC 3.2.1.1). Catalysed by alpha-amylase: E7746_05550, E7746_08635; alpha-amylase: E7746_09865.
Sucrose => D-Glucose + D-Fructose. Sucrose + H2O <=> D-Fructose + D-Glucose (R00801, EC 3.2.1.20). Catalysed by alpha-glucosidase: E7746_09970.
D-Fructose => D-Fructose 6-phosphate. ATP + D-Fructose <=> ADP + D-Fructose 6-phosphate (R00760, EC 2.7.1.4). Catalysed by fructokinase: E7746_11650, E7746_12930.
beta-D-Glucoside => D-Glucose. beta-D-Glucoside + H2O <=> D-Glucose + ROH (R03527, EC 3.2.1.21). Catalysed by beta-glucosidase: bglX, E7746_00695, E7746_00865, E7746_01625, E7746_11535.

Modules complete in this genome
Glycogen degradation, glycogen => glucose-6P (M00855)
